Ribosome - Allostella vacuolata
KEGG pathway svc03010
Organism: Allostella vacuolata (Prokaryotes > Bacteria > Alphaproteobacteria > Allostella)
The steps and any description are KEGG's general ones. This genome's genes are matched to them by orthology.
Class: Genetic Information Processing > Translation

[Genes]
- STVA_50430: 30S ribosomal protein S1 [K02945]
- rpsB (STVA_28800): 30S ribosomal protein S2 [K02967]
- rpsC (STVA_39560): 30S ribosomal protein S3 [K02982]
- rpsD (STVA_13130): 30S ribosomal protein S4 [K02986]
- STVA_39450: hypothetical protein [K02988]
- rpsF (STVA_26840): 30S ribosomal protein S6 [K02990]
- rpsG (STVA_39660): 30S ribosomal protein S7 [K02992]
- rpsH (STVA_39480): 30S ribosomal protein S8 [K02994]
- rpsI (STVA_27530): 30S ribosomal protein S9 [K02996]
- rpsJ (STVA_39630): 30S ribosomal protein S10 [K02946]
- rpsK (STVA_39390): 30S ribosomal protein S11 [K02948]
- rpsL (STVA_39670): 30S ribosomal protein S12 [K02950]
- rpsM (STVA_39400): 30S ribosomal protein S13 [K02952]
- rpsN (STVA_39490): 30S ribosomal protein S14 [K02954]
- rpsO (STVA_03330): 30S ribosomal protein S15 [K02956]
- rpsP (STVA_01850): 30S ribosomal protein S16 [K02959]
- rpsQ (STVA_39530): 30S ribosomal protein S17 [K02961]
- rpsR (STVA_26830): 30S ribosomal protein S18 [K02963]
- rpsS (STVA_39580): 30S ribosomal protein S19 [K02965]
- rpsT (STVA_55150): 30S ribosomal protein S20 [K02968]
- STVA_45130: hypothetical protein [K02970]
- STVA_17130: hypothetical protein [K02970]
- rplA (STVA_39720): 50S ribosomal protein L1 [K02863]
- rplB (STVA_39590): 50S ribosomal protein L2 [K02886]
- rplC (STVA_39620): 50S ribosomal protein L3 [K02906]
- rplD (STVA_39610): 50S ribosomal protein L4 [K02926]
- rplE (STVA_39500): 50S ribosomal protein L5 [K02931]
- rplF (STVA_39470): 50S ribosomal protein L6 [K02933]
- rplL (STVA_39700): 50S ribosomal protein L7/L12 [K02935]
- rplI (STVA_26810): 50S ribosomal protein L9 [K02939]
- rplJ (STVA_39710): 50S ribosomal protein L10 [K02864]
- rplK (STVA_39730): 50S ribosomal protein L11 [K02867]
- rplM (STVA_27520): 50S ribosomal protein L13 [K02871]
- rplN (STVA_39520): 50S ribosomal protein L14 [K02874]
- rplO (STVA_39430): 50S ribosomal protein L15 [K02876]
- rplP (STVA_39550): 50S ribosomal protein L16 [K02878]
- rplQ (STVA_39370): 50S ribosomal protein L17 [K02879]
- rplR (STVA_39460): 50S ribosomal protein L18 [K02881]
- STVA_01880: hypothetical protein [K02884]
- rplT (STVA_50140): 50S ribosomal protein L20 [K02887]
- rplU (STVA_06590): 50S ribosomal protein L21 [K02888]
- rplV (STVA_39570): 50S ribosomal protein L22 [K02890]
- rplW (STVA_39600): 50S ribosomal protein L23 [K02892]
- rplX (STVA_39510): 50S ribosomal protein L24 [K02895]
- rplY (STVA_47830): 50S ribosomal protein L25 [K02897]
- rpmA (STVA_06580): 50S ribosomal protein L27 [K02899]
- rpmB (STVA_45400): 50S ribosomal protein L28 [K02902]
- rpmC (STVA_39540): 50S ribosomal protein L29 [K02904]
- rpmD (STVA_39440): 50S ribosomal protein L30 [K02907]
- rpmE (STVA_01280): 50S ribosomal protein L31 [K02909]
- rpmF (STVA_24010): 50S ribosomal protein L32 [K02911]
- rpmG (STVA_19780): 50S ribosomal protein L33 [K02913]
- rpmH (STVA_47520): 50S ribosomal protein L34 [K02914]
- rpmI (STVA_50150): 50S ribosomal protein L35 [K02916]
- rpmJ (STVA_10790): 50S ribosomal protein L36 [K02919]
- STVA_r00010: 16S ribosomal RNA [K01977]
- STVA_r00020: 23S ribosomal RNA [K01980]
- STVA_r00030: 5S ribosomal RNA [K01985]
